RNA processing > pre-RNA splicing > spliceosome-associated non-snRNP MOS4-associated complex (MAC) > core components
Solanum lycopersicum, MapMan bin assignment (MapMan store resource 539)

Identifier: 16.1.3.1
Parent bin: RNA processing > pre-RNA splicing > spliceosome-associated non-snRNP MOS4-associated complex (MAC)
Child terms with annotated genes: RNA processing > pre-RNA splicing > spliceosome-associated non-snRNP MOS4-associated complex (MAC) > core components > component MOS4 (1); RNA processing > pre-RNA splicing > spliceosome-associated non-snRNP MOS4-associated complex (MAC) > core components > component CDC5/MAC1 (1); RNA processing > pre-RNA splicing > spliceosome-associated non-snRNP MOS4-associated complex (MAC) > core components > component PRL1/MAC2 (1); RNA processing > pre-RNA splicing > spliceosome-associated non-snRNP MOS4-associated complex (MAC) > core components > component MAC3 (1)

RNA processing > pre-RNA splicing > spliceosome-associated non-snRNP MOS4-associated complex (MAC) > core components > component MOS4 (1):
- LOC101253172 (pre-mRNA-splicing factor SPF27 homolog)

RNA processing > pre-RNA splicing > spliceosome-associated non-snRNP MOS4-associated complex (MAC) > core components > component CDC5/MAC1 (1):
cdc5

RNA processing > pre-RNA splicing > spliceosome-associated non-snRNP MOS4-associated complex (MAC) > core components > component PRL1/MAC2 (1):
Solyc01g094480

RNA processing > pre-RNA splicing > spliceosome-associated non-snRNP MOS4-associated complex (MAC) > core components > component MAC3 (1):
LOC101263464
